Vesicle trafficking > exocytic trafficking > Exocyst complex > component EXO70
Dioscorea dumetorum, MapMan bin assignment (PLAZA 5.0)

Identifier: 22.5.1.1
Parent bin: Vesicle trafficking > exocytic trafficking > Exocyst complex

Genes assigned to this bin (20):
DDU049G0048, DDU059G0108, DDU137G0002, DDU211G0007, DDU256G0194, DDU333G0018, DDU440G0063, DDU457G0004, DDU486G0010, DDU500G0234, DDU506G0183, DDU550G0389, DDU550G0624, DDU550G0954, DDU610G0027, DDU709G0014, DDU739G0531, DDU801G0092, DDU869G0009, DDU879G0499
